One subsystem of EMBL GEMs Massilia timonae NEU, a genome-scale metabolic model of Massilia timonae NEU: 30 reactions and 24 genes.
The model file names no subsystems; reactions are grouped by the subsystem or pathway that their identifiers have in BiGG, VMH, KEGG or MetaCyc, so a group may be only a fragment of its pathway.

reaction | equation | compartment | EC | gene rule | PMID
D-alanine-D-alanine dipeptidase | D-Alanyl-D-alanine + H2O -> 2 D-Alanine | cytosol | 3.4.13.22 | WP_071361016.1 | -
L-alanyl-gamma-glutamate epimerase | L-alanine-D-glutamate <-> L-alanine-L-glutamate | cytosol | 5.1.1.20 | WP_071361723.1 | -
L-alanyl-gamma-L-glutamate peptidase | L-alanine-L-glutamate + H2O -> L-Alanine + L-Glutamate | cytosol | 3.4.13.18 | - | -
Murein D,D-endopeptidase (murein5px4p) (periplasm) | H2O + Two disacharide linked murein units, pentapeptide crosslinked tetrapeptide (A2pm->D-ala) (middle of chain) -> Two linked disacharide pentapeptide and tetrapeptide murein units (uncrosslinked, middle of chain) | periplasm | - | WP_005665753.1 or WP_071361018.1 or WP_071362396.1 | -
Murein D,D-endopeptidase (murein4px4px4p) (periplasm) | H2O + Three disacharide linked murein units (tetrapeptide crosslinked tetrapeptide (A2pm->D-ala) & tetrapeptide corsslinked tetrapeptide (A2pm->D-ala)) (middle of chain) -> Three disacharide linked murein units (tetrapeptide crosslinked tetrapeptide (A2pm->D-ala), one uncrosslinked tetrapaptide) (middle of chain) | periplasm | - | WP_005665753.1 or WP_071361018.1 or WP_071362396.1 | -
Murein lytic transglycosylase (murein4px4p4p) (periplasm) | Three disacharide linked murein units (tetrapeptide crosslinked tetrapeptide (A2pm->D-ala), one uncrosslinked tetrapaptide) (middle of chain) -> N-Acetyl-D-glucosamine(anhydrous)N-Acetylmuramyl-tetrapeptide + Two disacharide linked murein units, tetrapeptide corsslinked tetrapeptide (A2pm->D-ala) (middle of chain) | periplasm | - | WP_005665235.1 or WP_071359976.1 or WP_071360501.1 or WP_071360796.1 or WP_071363263.1 | -
N-Acetyl-D-glucosamine(anhydrous)N-Acetylmuramyl-tetrapeptide amidase (periplasm) | N-Acetyl-D-glucosamine(anhydrous)N-Acetylmuramyl-tetrapeptide + H2O -> L-alanine-D-glutamate-meso-2,6-diaminoheptanedioate-D-alanine + N-Acetyl-D-glucosamine(anhydrous)N-Acetylmuramic acid | periplasm | - | WP_071361424.1 | -
GlcNAc-anhMurNAc transport in via proton symport (periplasm) | N-Acetyl-D-glucosamine(anhydrous)N-Acetylmuramic acid [periplasm] + H+ [periplasm] -> N-Acetyl-D-glucosamine(anhydrous)N-Acetylmuramic acid [cytosol] + H+ [cytosol] | several | - | WP_071360569.1 | -
N-Acetyl-D-glucosamine(anhydrous)N-Acetylmuramyl beta -1,4-N-acetylglucosaminidase | N-Acetyl-D-glucosamine(anhydrous)N-Acetylmuramic acid + H2O -> N-Acetyl-D-glucosamine + 1,6-anhydrous-N-Acetylmuramate | cytosol | - | WP_071360004.1 | -
N-acetylglucosamine kinase | N-Acetyl-D-glucosamine + ATP -> N-Acetyl-D-glucosamine 6-phosphate + ADP + H+ | cytosol | 2.7.1.59 | - | -
1,6-anhydrous-N-Acetylmuramate kinase | 1,6-anhydrous-N-Acetylmuramate + ATP + H2O -> N-acetylmuramate 6-phosphate + ADP + H+ | cytosol | - | WP_071360437.1 | -
GlcNAc-anhMurNAc tetrapeptide transport in via proton symport (periplasm) | N-Acetyl-D-glucosamine(anhydrous)N-Acetylmuramyl-tetrapeptide [periplasm] + H+ [periplasm] -> N-Acetyl-D-glucosamine(anhydrous)N-Acetylmuramyl-tetrapeptide [cytosol] + H+ [cytosol] | several | - | WP_071360569.1 | -
N-Acetyl-D-glucosamine(anhydrous)N-Acetylmuramyl-tetrapeptide amidase | N-Acetyl-D-glucosamine(anhydrous)N-Acetylmuramyl-tetrapeptide + H2O -> L-alanine-D-glutamate-meso-2,6-diaminoheptanedioate-D-alanine + N-Acetyl-D-glucosamine(anhydrous)N-Acetylmuramic acid | cytosol | - | WP_071361015.1 | -
Tetrapeptide L,D-carboxypeptidase | L-alanine-D-glutamate-meso-2,6-diaminoheptanedioate-D-alanine + H2O -> L-alanine-D-glutamate-meso-2,6-diaminoheptanedioate + D-Alanine | cytosol | - | WP_071362759.1 | -
UDP-N-acetylmuramate:L-alanyl-gamma-D-glutamyl-meso-diaminopimelate ligase | L-alanine-D-glutamate-meso-2,6-diaminoheptanedioate + ATP + UDP-N-acetylmuramate -> ADP + H+ + Phosphate + UDP-N-acetylmuramoyl-L-alanyl-D-gamma-glutamyl-meso-2,6-diaminopimelate | cytosol | - | WP_083415291.1 | -
UDP-N-acetylmuramate:L-alanyl-gamma-D-glutamyl-meso-diaminopimelate-D-alanine ligase | L-alanine-D-glutamate-meso-2,6-diaminoheptanedioate-D-alanine + ATP + UDP-N-acetylmuramate -> ADP + H+ + Phosphate + UDP-N-acetylmuramoyl-L-alanyl-D-gamma-glutamyl-meso-2,6-diaminopimelate-D-alanine | cytosol | - | WP_083415291.1 | -
UDP-N-acetylmuramoyl-L-alanyl-D-gamma-glutamyl-meso-2,6-diaminopimelate-D-alanine L,D-carboxypeptidase | H2O + UDP-N-acetylmuramoyl-L-alanyl-D-gamma-glutamyl-meso-2,6-diaminopimelate-D-alanine -> D-Alanine + UDP-N-acetylmuramoyl-L-alanyl-D-gamma-glutamyl-meso-2,6-diaminopimelate | cytosol | - | WP_071362759.1 | -
N-Acetyl-D-glucosamine(anhydrous)N-Acetylmuramyl-tetrapeptide L,D-carboxypeptidase | N-Acetyl-D-glucosamine(anhydrous)N-Acetylmuramyl-tetrapeptide + H2O -> D-Alanine + N-Acetyl-D-glucosamine(anhydrous)N-Acetylmuramyl-tripeptide | cytosol | - | WP_071362759.1 | -
N-Acetyl-D-glucosamine(anhydrous)N-Acetylmuramyl-tripeptide amidase | N-Acetyl-D-glucosamine(anhydrous)N-Acetylmuramyl-tripeptide + H2O -> L-alanine-D-glutamate-meso-2,6-diaminoheptanedioate + N-Acetyl-D-glucosamine(anhydrous)N-Acetylmuramic acid | cytosol | - | WP_071361015.1 | -
N-Acetyl-D-glucosamine(anhydrous)N-Acetylmuramyl-tripeptide beta -1,4-N-acetylglucosaminidase | N-Acetyl-D-glucosamine(anhydrous)N-Acetylmuramyl-tripeptide + H2O -> N-Acetyl-D-glucosamine + 1,6-anhydrous-N-Acetylmuramyl-tripeptide | cytosol | - | WP_071360004.1 | -
Anhydrous-N-Acetylmuramyl-tripeptide amidase | 1,6-anhydrous-N-Acetylmuramyl-tripeptide + H2O -> L-alanine-D-glutamate-meso-2,6-diaminoheptanedioate + 1,6-anhydrous-N-Acetylmuramate | cytosol | - | WP_071361015.1 | -
N-Acetyl-D-glucosamine(anhydrous)N-Acetylmuramyl-tetrapeptide beta -1,4-N-acetylglucosaminidase | N-Acetyl-D-glucosamine(anhydrous)N-Acetylmuramyl-tetrapeptide + H2O -> N-Acetyl-D-glucosamine + 1,6-anhydrous-N-Acetylmuramyl-tetrapeptide | cytosol | - | WP_071360004.1 | -
Anhydrous-N-Acetylmuramyl-tetrapeptide amidase | 1,6-anhydrous-N-Acetylmuramyl-tetrapeptide + H2O -> L-alanine-D-glutamate-meso-2,6-diaminoheptanedioate-D-alanine + 1,6-anhydrous-N-Acetylmuramate | cytosol | - | WP_071361015.1 | -
Anhydrous-N-Acetylmuramyl-tetrapeptide L,D-carboxypeptidase | 1,6-anhydrous-N-Acetylmuramyl-tetrapeptide + H2O -> D-Alanine + 1,6-anhydrous-N-Acetylmuramyl-tripeptide | cytosol | - | WP_071362759.1 | -
Murein D,D-endopeptidase (murein4px4p) (periplasm) | H2O + Two disacharide linked murein units, tetrapeptide corsslinked tetrapeptide (A2pm->D-ala) (middle of chain) -> Two linked disacharide tetrapeptide murein units (uncrosslinked, middle of chain) | periplasm | - | WP_005665753.1 or WP_071361018.1 or WP_071362396.1 | -
Murein lytic transglycosylase (murein4p4p) (periplasm) | Two linked disacharide tetrapeptide murein units (uncrosslinked, middle of chain) -> 2 N-Acetyl-D-glucosamine(anhydrous)N-Acetylmuramyl-tetrapeptide | periplasm | - | WP_005665235.1 or WP_071359976.1 or WP_071360501.1 or WP_071360796.1 or WP_071363263.1 | -
Murein L,D-endopeptidase (murein5px3p) (periplasm) | H2O + Two disacharide linked murein units, pentapeptide corsslinked tripeptide (A2pm->A2pm) (middle of chain) -> Two linked disacharide pentapeptide and tripeptide murein units (uncrosslinked, middle of chain) | periplasm | - | WP_071360436.1 or WP_071360478.1 or WP_071360818.1 or WP_071361253.1 or WP_071361276.1 or WP_071362008.1 or WP_071362045.1 | -
Murein lytic transglycosylase (murein4p3p) (periplasm) | Two linked disacharide tetrapeptide and tripeptide murein units (uncrosslinked, middle of chain) -> N-Acetyl-D-glucosamine(anhydrous)N-Acetylmuramyl-tripeptide + N-Acetyl-D-glucosamine(anhydrous)N-Acetylmuramyl-tetrapeptide | periplasm | - | WP_005665235.1 or WP_071359976.1 or WP_071360501.1 or WP_071360796.1 or WP_071363263.1 | -
GlcNAc-anhMurNAc tripeptide transport in via proton symport (periplasm) | N-Acetyl-D-glucosamine(anhydrous)N-Acetylmuramyl-tripeptide [periplasm] + H+ [periplasm] -> N-Acetyl-D-glucosamine(anhydrous)N-Acetylmuramyl-tripeptide [cytosol] + H+ [cytosol] | several | - | WP_071360569.1 | -
Murein lytic transglycosylase (murein3p3p) (periplasm) | Two linked disacharide tripeptide murein units (uncrosslinked, middle of chain) -> 2 N-Acetyl-D-glucosamine(anhydrous)N-Acetylmuramyl-tripeptide | periplasm | - | WP_005665235.1 or WP_071359976.1 or WP_071360501.1 or WP_071360796.1 or WP_071363263.1 | -

Genes: WP_071362759.1, WP_071361015.1, WP_071360004.1, WP_071360569.1, WP_071361424.1, WP_071361016.1, WP_071361723.1, WP_071360437.1, WP_005665753.1, WP_071361018.1, WP_071362396.1, WP_071360436.1, WP_071360478.1, WP_071360818.1, WP_071361253.1, WP_071361276.1, WP_071362008.1, WP_071362045.1, WP_005665235.1, WP_071359976.1, WP_071360501.1, WP_071360796.1, WP_071363263.1, WP_083415291.1

Subsystem: Murein Recycling